Gut microbiome atlas model msp_0081: Sulfur metabolism
Organism: unclassified Prevotella (metagenomic species pangenome msp_0081)
6 reactions.
The model file names no subsystems; reactions are grouped by the subsystem or pathway that their identifiers have in BiGG, VMH, KEGG or MetaCyc, so a group may be only a fragment of its pathway.

reaction | equation | compartment | EC | gene rule | PMID
rxn00360: 3'-Phospho-5'-adenylyl sulfate 3'(2')-phosphohydrolase | H2O + 3-phosphoadenylylsulfate → Phosphate + H+ + APS | cytosol | 3.1.3.7 | - | -
rxn00565: Sulfur:oxygen oxidoreductase | H2O + O2 + S → H+ + Sulfite | cytosol | 1.13.11.18 | - | -
rxn00383: Sulfite:oxygen oxidoreductase | H2O + O2 + Sulfite → H2O2 + Sulfate + H+ | cytosol | 1.8.3.1 | - | -
rxn00623: hydrogen-sulfide:NADP+ oxidoreductase | 3 NADPH + 4 H+ + Sulfite → 3 H2O + 3 NADP + H2S | cytosol | 1.8.1.2, 1.8.2.2 | - | -
rxn01416: thiosulfate:cyanide sulfurtranserase | Sulfite + Thiocyanate → HCN + H2S2O3 | cytosol | 2.8.1.1 | - | -
rxn05239: adenosine 3',5'-bisphosphate,sulfite:oxidized-thioredoxin oxidoreductase | 3-phosphoadenylylsulfate + trdrd → Adenosine 3-5-bisphosphate + Sulfite + trdox | cytosol | 1.8.4.8 | - | -